Mycolic acid biosynthesis in Streptomyces candidus

Class: Lipid metabolism. Proteins placed by automatic annotation (unreviewed entries).

Member: enoyl-[acyl-carrier-protein] reductase (NADH) (EC 1.3.1.9). Genes: HNQ79_005677 (A0A7X0HK66)
  a 2,3-saturated acyl-[ACP] + NAD(+) = a (2E)-enoyl-[ACP] + NADH + H(+) [RHEA:10240]
